Organism: Flavobacterium johnsoniae UW101 ATCC 17061, genome GCF_000016645.1 (Bacteroidota); 17 of 23 orthologous groups of one pathway present.

- AroGA, 3-deoxy-D-arabino-heptulosonate 7-phosphate (DAHP) synthase (COG2876; EC 2.5.1.54): FJOH_RS02720 (WP_012022605.1, 360 aa)
  D-erythrose 4-phosphate + phosphoenolpyruvate + H2O = 7-phospho-2-dehydro-3-deoxy-D-arabino-heptonate + phosphate
- AroB, 3-dehydroquinate synthetase (COG0337; EC 4.2.3.4): FJOH_RS14595 (WP_012024872.1, 355 aa)
  7-phospho-2-dehydro-3-deoxy-D-arabino-heptonate = 3-dehydroquinate + phosphate
- AroQ, 3-dehydroquinate dehydratase (COG0757; EC 4.2.1.10): FJOH_RS00710 (WP_012022238.1, 137 aa)
  3-dehydroquinate = 3-dehydroshikimate + H2O
- AroE, Shikimate 5-dehydrogenase (COG0169; EC 1.1.1.25): FJOH_RS13430 (WP_012024655.1, 249 aa)
  shikimate + NADP(+) = 3-dehydroshikimate + NADPH + H(+)
- AroK, Shikimate kinase (COG0703; EC 2.7.1.71): FJOH_RS00310 (WP_011921571.1, 172 aa)
  shikimate + ATP = 3-phosphoshikimate + ADP + H(+)
- AroA, 5-enolpyruvylshikimate-3-phosphate synthase (COG0128; EC 2.5.1.19): FJOH_RS02690 (WP_012022599.1, 409 aa)
  3-phosphoshikimate + phosphoenolpyruvate = 5-O-(1-carboxyvinyl)-3-phosphoshikimate + phosphate
- AroC, Chorismate synthase (COG0082; EC 4.2.3.5): FJOH_RS23635 (WP_012026541.1, 352 aa)
  5-O-(1-carboxyvinyl)-3-phosphoshikimate = chorismate + phosphate
- PheA, Chorismate mutase (COG1605; EC 5.4.99.5): FJOH_RS02720 (WP_012022605.1, 360 aa)
  chorismate = prephenate
- PheA2, Prephenate dehydratase (COG0077; EC 4.2.1.51): FJOH_RS02735 (WP_012022608.1, 275 aa)
  prephenate + H(+) = 3-phenylpyruvate + CO2 + H2O
- TyrA, Prephenate dehydrogenase (COG0287; EC 1.3.1.12): FJOH_RS02725 (WP_012022606.1, 284 aa)
  prephenate + NAD(+) = 3-(4-hydroxyphenyl)pyruvate + CO2 + NADH
- TrpE, Anthranilate/para-aminobenzoate synthases component I (COG0147): FJOH_RS11150 (WP_012024204.1, 428 aa), FJOH_RS25265 (WP_044048601.1, 466 aa)
- PabA, Anthranilate/para-aminobenzoate synthase component II (glutamine amidotransferase) (COG0512): FJOH_RS25275 (WP_012026857.1, 188 aa)
- TrpD, Anthranilate phosphoribosyltransferase glycosyltransferase domain (COG0547; EC 2.4.2.18): FJOH_RS25280 (WP_012026858.1, 330 aa)
  N-(5-phospho-beta-D-ribosyl)anthranilate + diphosphate = 5-phospho-alpha-D-ribose 1-diphosphate + anthranilate
- TrpF, Phosphoribosylanthranilate isomerase (COG0135; EC 5.3.1.24): FJOH_RS25290 (WP_012026860.1, 210 aa)
  N-(5-phospho-beta-D-ribosyl)anthranilate = 1-(2-carboxyphenylamino)-1-deoxy-D-ribulose 5-phosphate
- TrpC, Indole-3-glycerol phosphate synthase (COG0134; EC 4.1.1.48): FJOH_RS25285 (WP_012026859.1, 259 aa)
  1-(2-carboxyphenylamino)-1-deoxy-D-ribulose 5-phosphate + H(+) = (1S,2R)-1-C-(indol-3-yl)glycerol 3-phosphate + CO2 + H2O
- TrpA, Tryptophan synthase alpha chain (COG0159; EC 4.2.1.20): FJOH_RS25310 (WP_012026864.1, 253 aa)
  (1S,2R)-1-C-(indol-3-yl)glycerol 3-phosphate + L-serine = D-glyceraldehyde 3-phosphate + L-tryptophan + H2O
- TrpB, Tryptophan synthase beta chain (COG0133; EC 4.2.1.20): FJOH_RS25295 (WP_012026861.1, 393 aa)
  (1S,2R)-1-C-(indol-3-yl)glycerol 3-phosphate + L-serine = D-glyceraldehyde 3-phosphate + L-tryptophan + H2O
Not found in this genome: AroG1 (COG0722), AroG2 (COG3200), AroD (COG0710), AroK2 (COG1685), AroH (COG4401), TrpB2 (COG1350)

Pathway or system: Aromatic amino acid biosynthesis.
